# Pag.A11G001744.14.v3.1
Organism: Populus alba x Populus glandulosa

Receptors in cell-cell communication lists:
1. Pag.A01G003293.3.v3.1: listed by PlantPhoneDB; from orthologs
2. Pag.A01G003293.4.v3.1: listed by PlantPhoneDB; from orthologs
3. Pag.A01G003293.5.v3.1: listed by PlantPhoneDB; from orthologs
4. Pag.B01G003019.2.v3.1: listed by PlantPhoneDB; from orthologs
5. Pag.B01G003019.4.v3.1: listed by PlantPhoneDB; from orthologs
6. Pag.B06G000524.1.v3.1: listed by PlantPhoneDB; from orthologs
7. Pag.B06G000524.2.v3.1: listed by PlantPhoneDB; from orthologs